2-deoxy-D-ribose 1-phosphate degradation in Jeotgalibaca arthritidis

Class: Carbohydrate degradation. Proteins placed by automatic annotation (unreviewed entries).

Sub-pathway: D-glyceraldehyde 3-phosphate and acetaldehyde from 2-deoxy-alpha-D-ribose 1-phosphate
Step 2 of 2: deoxyribose-phosphate aldolase (EC 4.1.2.4). Genes: deoC (G7057_11295, A0A6G7KD60)
  2-deoxy-D-ribose 5-phosphate = D-glyceraldehyde 3-phosphate + acetaldehyde [RHEA:12821]
